# Virion - Bacteriophage lambda - Klebsiella terrigena
KEGG pathway rtg03258
Organism: Klebsiella terrigena (Prokaryotes > Bacteria > Enterobacteria > Klebsiella)
Derived from the reference map by orthology, which does not show that the pathway is active here.
Class: Genetic Information Processing > Information processing in viruses

Genes
  NCTC13098_04936: Prophage minor tail protein Z (GPZ) [K26967]
  NCTC13098_04932: Phage-related minor tail protein [K26972]
